Starch and sucrose metabolism in Actinomyces bowdenii OH5050
Subsystem of AGORA2 Actinomyces bowdenii OH5050, a genome-scale metabolic model of Actinomyces bowdenii OH5050, version 2.01. It holds 22 reactions and 14 genes.

- 8 H2O + starch, structure 1 (1,6-{7[1,4-Glc], 4[1,4-Glc]}) => 8 D-glucose + starch, structure 2 (1,6-{2[1,4-Glc], [1,4-Glc]}) in the extracellular space. Alpha-Amylase, Extracellular (Strch1 -> Strch2), no gene assigned.
- H2O + starch, structure 2 (1,6-{2[1,4-Glc], [1,4-Glc]}) => D-glucose + Maltose in the extracellular space. Oligo-1, 6-Glucosidase (Strch2 ->Strch3), Extracellular, no gene assigned.
- cellobiose + H2O => 2 D-glucose in the cytosol. 1,4-beta-D-Glucan glucohydrolase (EC 3.2.1.21), encoded by Actinomyces_bowdenii_OH5050__.RAST.CDS.2026.
- H2O + alpha-Methyl-D-glucoside <=> D-glucose + methanol in the cytosol. beta-glucosidase (methyl-alpha-D-glucoside) (EC 3.2.1.21), encoded by Actinomyces_bowdenii_OH5050__.RAST.CDS.2026.
- H2O + beta-Methylglucoside <=> D-glucose + methanol in the cytosol. beta-glucosidase (EC 3.2.1.21), encoded by Actinomyces_bowdenii_OH5050__.RAST.CDS.2026.
- Dextrin + 5 H2O => 6 D-glucose in the cytosol. Maltodextrin glucosidase (dextrin) (EC 3.2.1.20), encoded by Actinomyces_bowdenii_OH5050__.RAST.CDS.624.
- H2O + Sucrose 6-phosphate => D-Fructose + D-Glucose 6-phosphate in the cytosol. beta-fructofuranosidase (EC 3.2.1.26), encoded by Actinomyces_bowdenii_OH5050__.RAST.CDS.2569 or Actinomyces_bowdenii_OH5050__.RAST.CDS.1169.
- Glycogen + phosphate => D-Glucose 1-phosphate in the cytosol. glycogen phosphorylase, encoded by Actinomyces_bowdenii_OH5050__.RAST.CDS.651.
- H2O + Isomaltose, Brachiose => 2 D-glucose in the cytosol. Isomaltose 6-alpha-D-glucanohydrolase (EC 3.2.1.10), encoded by Actinomyces_bowdenii_OH5050__.RAST.CDS.624.
- H2O + Maltose 6-phosphate => D-Glucose 6-phosphate + D-glucose in the cytosol. maltose-6-phosphate hydrolase (EC 3.2.1.122), no gene assigned.
- Trehalose <=> Maltose in the cytosol. maltose trehalose isomerase (EC 5.4.99.16), encoded by Actinomyces_bowdenii_OH5050__.RAST.CDS.1443.
- Maltose + maltotriose => D-glucose + Maltotetraose in the cytosol. Amylomaltase (maltotriose) (EC 2.4.1.25), encoded by Actinomyces_bowdenii_OH5050__.RAST.CDS.1773.
- Maltose + Maltotetraose => D-glucose + maltopentaose in the cytosol. Amylomaltase (maltotetraose) (EC 2.4.1.25), encoded by Actinomyces_bowdenii_OH5050__.RAST.CDS.1773.
- Maltose + maltopentaose => D-glucose + Maltohexaose in the cytosol. Amylomaltase (maltopentaose) (EC 2.4.1.25), encoded by Actinomyces_bowdenii_OH5050__.RAST.CDS.1773.
- Maltose + Maltohexaose => D-glucose + maltoheptaose in the cytosol. Amylomaltase (maltohexaose) (EC 2.4.1.25), encoded by Actinomyces_bowdenii_OH5050__.RAST.CDS.1773.
- H2O + maltoheptaose => D-glucose + Maltohexaose in the cytosol. Maltodextrin glucosidase (maltoheptaose) (EC 3.2.1.1), encoded by Actinomyces_bowdenii_OH5050__.RAST.CDS.624.
- H2O + Maltohexaose => D-glucose + maltopentaose in the cytosol. Maltodextrin glucosidase (maltohexaose) (EC 3.2.1.1), encoded by Actinomyces_bowdenii_OH5050__.RAST.CDS.624.
- H2O + maltopentaose => D-glucose + Maltotetraose in the cytosol. Maltodextrin glucosidase (maltopentaose) (EC 3.2.1.1), encoded by Actinomyces_bowdenii_OH5050__.RAST.CDS.624.
- H2O + Maltotetraose => D-glucose + maltotriose in the cytosol. Maltodextrin glucosidase (maltotetraose) (EC 3.2.1.1), encoded by Actinomyces_bowdenii_OH5050__.RAST.CDS.624.
- H2O + maltotriose => D-glucose + Maltose in the cytosol. Maltodextrin Glucosidase (Maltotriose) (EC 3.2.1.20), encoded by Actinomyces_bowdenii_OH5050__.RAST.CDS.624.
- H2O + Maltose => 2 D-glucose in the cytosol. Alpha-Glucosidase (EC 3.2.1.20), encoded by Actinomyces_bowdenii_OH5050__.RAST.CDS.624 or (Actinomyces_bowdenii_OH5050__.RAST.CDS.2601 or Actinomyces_bowdenii_OH5050__.RAST.CDS.1374 or Actinomyces_bowdenii_OH5050__.RAST.CDS.1803) or (Actinomyces_bowdenii_OH5050__.RAST.CDS.2597 or Actinomyces_bowdenii_OH5050__.RAST.CDS.622 or Actinomyces_bowdenii_OH5050__.RAST.CDS.861).
- H2O + alpha,alpha-Trehalose 6-phosphate => D-Glucose 6-phosphate + D-glucose in the cytosol. trehalose-6-phosphate hydrolase (EC 3.2.1.93), encoded by Actinomyces_bowdenii_OH5050__.RAST.CDS.1830.